Arginine biosynthesis - Faecalibacterium wellingii
KEGG pathway fah00220
Organism: Faecalibacterium wellingii (Prokaryotes > Bacteria > Clostridia > Faecalibacterium)
Projected from a reference pathway through KEGG orthologs, so not all of it need apply to this organism.
Only part of this genome's gene assignments is listed here.
Class: Metabolism > Amino acid metabolism

## Ornithine biosynthesis, glutamate => ornithine (module M00028, complete in this genome)
Step 1: L-Glutamate => N-Acetyl-L-glutamate. Acetyl-CoA + L-Glutamate <=> CoA + N-Acetyl-L-glutamate (R00259, EC 2.3.1.1). Catalysed by glutamate N-acetyltransferase / amino-acid N-acetyltransferase: argJ (MTP37_00460).
Step 2: N-Acetyl-L-glutamate => N-Acetyl-L-glutamate 5-phosphate. ATP + N-Acetyl-L-glutamate <=> ADP + N-Acetyl-L-glutamate 5-phosphate (R02649, EC 2.7.2.8). Catalysed by acetylglutamate kinase: argB (MTP37_00465).
Step 3: N-Acetyl-L-glutamate 5-phosphate => N-Acetyl-L-glutamate 5-semialdehyde. N-Acetyl-L-glutamate 5-semialdehyde + Orthophosphate + NADP+ <=> N-Acetyl-L-glutamate 5-phosphate + NADPH + H+ (R03443, EC 1.2.1.38). Catalysed by N-acetyl-gamma-glutamyl-phosphate reductase: argC (MTP37_00455).
Step 4: N-Acetyl-L-glutamate 5-semialdehyde => N-Acetylornithine. N-Acetylornithine + 2-Oxoglutarate <=> N-Acetyl-L-glutamate 5-semialdehyde + L-Glutamate (R02283, EC 2.6.1.11). Catalysed by acetylornithine/N-succinyldiaminopimelate aminotransferase: MTP37_00470.
Step 5: N-Acetylornithine <=> L-Ornithine. N-Acetylornithine + L-Glutamate <=> L-Ornithine + N-Acetyl-L-glutamate (R02282, EC 2.3.1.35). Catalysed by glutamate N-acetyltransferase / amino-acid N-acetyltransferase: argJ.

## Arginine biosynthesis, ornithine => arginine (module M00844, partly present)
Step 1: Carbamoyl phosphate + L-Ornithine => L-Citrulline. Carbamoyl phosphate + L-Ornithine <=> Orthophosphate + L-Citrulline (R01398, EC 2.1.3.3). Catalysed by ornithine carbamoyltransferase: argF (MTP37_00475), argF (MTP37_02245).
Step 2: L-Citrulline + L-Aspartate => N-(L-Arginino)succinate. Reaction R01954.
Step 3: N-(L-Arginino)succinate => L-Arginine + Fumarate. N-(L-Arginino)succinate <=> Fumarate + L-Arginine (R01086, EC 4.3.2.1). Catalysed by argininosuccinate lyase: argH (MTP37_00450).

## Further reactions
- L-Glutamine => Carbamoyl phosphate. 2 ATP + L-Glutamine + HCO3- + H2O <=> 2 ADP + Orthophosphate + L-Glutamate + Carbamoyl phosphate (R00575, EC 6.3.5.5). Catalysed by carbamoyl-phosphate synthase large subunit: carB (MTP37_11155).
- L-Glutamate <=> Ammonia. L-Glutamate + NADP+ + H2O <=> 2-Oxoglutarate + Ammonia + NADPH + H+ (R00248, EC 1.4.1.4). Catalysed by glutamate dehydrogenase (NADP+): gdhA (MTP37_07960).
- L-Glutamine => Ammonia. L-Glutamine + H2O <=> L-Glutamate + Ammonia (R00256, EC 6.3.5.5). Catalysed by carbamoyl-phosphate synthase large subunit: carB.

## Modules complete in this genome
- Ornithine biosynthesis, glutamate => ornithine (M00028)
